# One carbon pool by folate - Pseudomonas benzopyrenica
KEGG pathway pben00670
Organism: Pseudomonas benzopyrenica (Prokaryotes > Bacteria > other Gammaproteobacteria > Pseudomonas)
Projected from a reference pathway through KEGG orthologs, so not all of it need apply to this organism.
Only part of this genome's gene assignments is listed here.
Class: Metabolism > Metabolism of cofactors and vitamins

[C1-unit interconversion, prokaryotes (module M00140, partly present)]
Step 1: Tetrahydrofolate <=> 5,10-Methylenetetrahydrofolate. 5,10-Methylenetetrahydrofolate + Glycine + H2O <=> Tetrahydrofolate + L-Serine (R00945, EC 2.1.2.1). Catalysed by glycine hydroxymethyltransferase: glyA (V6W80_03560), glyA (V6W80_23285).
Step 2: 5,10-Methylenetetrahydrofolate <=> 5,10-Methenyltetrahydrofolate. 5,10-Methylenetetrahydrofolate + NADP+ <=> 5,10-Methenyltetrahydrofolate + NADPH (R01220, EC 1.5.1.5). Catalysed by methylenetetrahydrofolate dehydrogenase (NADP+) / methenyltetrahydrofolate cyclohydrolase: folD (V6W80_08870).
Step 3: 5,10-Methenyltetrahydrofolate <=> 10-Formyltetrahydrofolate. 5,10-Methenyltetrahydrofolate + H2O <=> 10-Formyltetrahydrofolate + H+ (R01655, EC 3.5.4.9). Catalysed by methylenetetrahydrofolate dehydrogenase (NADP+) / methenyltetrahydrofolate cyclohydrolase: folD.
Step 4: 10-Formyltetrahydrofolate <=> Tetrahydrofolate. Reaction R00943.

[Methionine degradation (module M00035, partly present)]
Step 1: L-Methionine => S-Adenosyl-L-methionine. Orthophosphate + Diphosphate + S-Adenosyl-L-methionine <=> ATP + L-Methionine + H2O (R00177, EC 2.5.1.6). Catalysed by S-adenosylmethionine synthetase: metK (V6W80_22120).
Step 2: S-Adenosyl-L-methionine => S-Adenosyl-L-homocysteine. Reaction R04858.
Step 3: S-Adenosyl-L-homocysteine => L-Homocysteine. S-Adenosyl-L-homocysteine + H2O <=> Adenosine + L-Homocysteine (R00192, EC 3.13.2.1). Catalysed by adenosylhomocysteinase: ahcY (V6W80_02880).
Step 4: L-Serine + L-Homocysteine => L-Cystathionine. Reaction R01290.

[Further reactions]
  Choline => Betaine aldehyde. Choline + Acceptor <=> Betaine aldehyde + Reduced acceptor (R01025, EC 1.1.99.1). Catalysed by choline dehydrogenase: betA (V6W80_00800).
  5-Methyltetrahydrofolate <=> Tetrahydrofolate. 5-Methyltetrahydrofolate + L-Homocysteine <=> Tetrahydrofolate + L-Methionine (R00946, EC 2.1.1.13). Catalysed by 5-methyltetrahydrofolate--homocysteine methyltransferase: metH (V6W80_11375).
  Tetrahydrofolate <=> 5,10-Methylenetetrahydrofolate. [Protein]-S8-aminomethyldihydrolipoyllysine + Tetrahydrofolate <=> Dihydrolipoylprotein + 5,10-Methylenetetrahydrofolate + Ammonia (R04125, EC 2.1.2.10). Catalysed by glycine cleavage system T protein (aminomethyltransferase): gcvT (V6W80_00890).
  Dihydrofolate <=> Tetrahydrofolate. Tetrahydrofolate + NAD+ <=> Dihydrofolate + NADH + H+ (R00936, EC 1.5.1.3). Catalysed by dihydromonapterin reductase / dihydrofolate reductase: folM (V6W80_18755).
  Dihydrofolate <=> Tetrahydrofolate. Tetrahydrofolate + NADP+ <=> Dihydrofolate + NADPH + H+ (R00939, EC 1.5.1.3). Catalysed by dihydromonapterin reductase / dihydrofolate reductase: folM.
  5,10-Methylenetetrahydrofolate => 5-Methyltetrahydrofolate. 5-Methyltetrahydrofolate + NAD+ <=> 5,10-Methylenetetrahydrofolate + NADH + H+ (R07168, EC 1.5.1.54). Catalysed by methylenetetrahydrofolate reductase (NADH): metF (V6W80_02875).
  5,10-Methenyltetrahydrofolate => Folinic acid. Folinic acid <=> 5,10-Methenyltetrahydrofolate + H2O (R02300, EC 2.1.2.10). Catalysed by glycine cleavage system T protein (aminomethyltransferase): gcvT.
  5,10-Methenyltetrahydrofolate => Tetrahydrofolate. 5'-Phosphoribosylglycinamide + 5,10-Methenyltetrahydrofolate + H2O <=> 5'-Phosphoribosyl-N-formylglycinamide + Tetrahydrofolate (R04326, EC 2.1.2.2). Catalysed by phosphoribosylglycinamide formyltransferase 1: purN (V6W80_06740).
  10-Formyltetrahydrofolate => Tetrahydrofolate. 10-Formyltetrahydrofolate + H2O <=> Formate + Tetrahydrofolate (R00944, EC 3.5.1.10). Catalysed by formyltetrahydrofolate deformylase: purU (V6W80_18670), purU (V6W80_23260).
  10-Formyltetrahydrofolate <=> Tetrahydrofolate. 10-Formyltetrahydrofolate + 5'-Phosphoribosylglycinamide <=> Tetrahydrofolate + 5'-Phosphoribosyl-N-formylglycinamide (R04325, EC 2.1.2.2). Catalysed by phosphoribosylglycinamide formyltransferase 1: purN.
  10-Formyltetrahydrofolate <=> Tetrahydrofolate. 10-Formyltetrahydrofolate + 1-(5'-Phosphoribosyl)-5-amino-4-imidazolecarboxamide <=> Tetrahydrofolate + 1-(5'-Phosphoribosyl)-5-formamido-4-imidazolecarboxamide (R04560, EC 2.1.2.3). Catalysed by phosphoribosylaminoimidazolecarboxamide formyltransferase / IMP cyclohydrolase: purH (V6W80_02900).

[Other genes on the map]
  gcvP (V6W80_00885): glycine cleavage system P protein (glycine dehydrogenase) [K00281; EC 1.4.4.2]
  gcvH (V6W80_00880): glycine cleavage system H protein [K02437]
  gcvH (V6W80_21955): glycine cleavage system H protein [K02437]
